Organism: Flexibacter flexilis DSM 6793. Proteins placed by automatic annotation (unreviewed entries).

Sub-pathway: L-glutamate from L-proline
Step 2 of 2: L-glutamate gamma-semialdehyde dehydrogenase (EC 1.2.1.88). Genes: SAMN05421780_10244 (A0A1I1F4I0)
  L-glutamate 5-semialdehyde + NAD(+) + H2O = L-glutamate + NADH + 2 H(+) [RHEA:30235]

Pathway: L-proline degradation into L-glutamate (amino-acid degradation) in Flexibacter flexilis DSM 6793.
